Organism: Mycetocola reblochoni REB411. Proteins placed by automatic annotation (unreviewed entries).

Member: thymidylate synthase (EC 2.1.1.45). Genes: thyA (FM119_01420, A0A1R4IEV2)
  dUMP + (6R)-5,10-methylene-5,6,7,8-tetrahydrofolate = 7,8-dihydrofolate + dTMP [RHEA:12104]

Pathway: dTTP biosynthesis (pyrimidine metabolism) in Mycetocola reblochoni REB411.
